Urate degradation in Terriglobus albidus

Class: Purine metabolism. Proteins placed by automatic annotation (unreviewed entries).

Sub-pathway: (S)-allantoin from urate
Step 1 of 3: factor independent urate hydroxylase (EC 1.7.3.3). Genes: pucL (FTW19_00715, A0A5B9ELU9)
  urate + O2 + H2O = 5-hydroxyisourate + H2O2 [RHEA:21368]
